Naphthalene degradation - Kroppenstedtia eburnea
KEGG pathway keb00626
Organism: Kroppenstedtia eburnea (Prokaryotes > Bacteria > Bacilli > Kroppenstedtia)
Genes are placed on KEGG's reference pathway by orthology. The organism may not use every step.
Class: Metabolism > Xenobiotics biodegradation and metabolism

## Reactions
- 1-Hydroxymethylnaphthalene => 1-Naphthaldehyde. 1-Hydroxymethylnaphthalene + NAD+ <=> 1-Naphthaldehyde + NADH + H+ (R06917, EC 1.1.1.1). Catalysed by S-(hydroxymethyl)glutathione dehydrogenase / alcohol dehydrogenase: GXN75_04700.
- (2-Naphthyl)methanol => 2-Naphthaldehyde. (2-Naphthyl)methanol + NAD+ <=> 2-Naphthaldehyde + NADH + H+ (R06927, EC 1.1.1.1). Catalysed by S-(hydroxymethyl)glutathione dehydrogenase / alcohol dehydrogenase: GXN75_04700.
